# Protein biosynthesis > ribosome biogenesis > rRNA biosynthesis > ITS2 rRNA removal > pre-rRNA cleavage factor (LAS1)

Organism: Daucus carota
Source: MapMan bin assignment (PLAZA 5.0)

Genes assigned to this bin (1):
- DCAR_002098

Identifier: 17.1.1.9.1
Parent bin: Protein biosynthesis > ribosome biogenesis > rRNA biosynthesis > ITS2 rRNA removal
